Organism: Rhodothalassium salexigens DSM 2132. Proteins placed by automatic annotation (unreviewed entries).

Member: magnesium-protoporphyrin IX monomethyl ester (oxidative) cyclase (EC 1.14.13.81). Genes: acsF (EV659_104177, A0A4V2SPJ0)
  Mg-protoporphyrin IX 13-monomethyl ester + 3 NADPH + 3 O2 + 2 H(+) = 3,8-divinyl protochlorophyllide a + 3 NADP(+) + 5 H2O [RHEA:33235]

Pathway: chlorophyll biosynthesis (porphyrin-containing compound metabolism) in Rhodothalassium salexigens DSM 2132.
